# Protein translocation > chloroplast > thylakoid membrane Sec1 translocation system > component SecE1

Organism: Glycine max
Source: MapMan bin assignment (PLAZA 5.0)

Genes assigned to this bin (1):
- LOC102665921 (preprotein translocase subunit SECE1)

Identifier: 23.1.5.3
Parent bin: Protein translocation > chloroplast > thylakoid membrane Sec1 translocation system
